Organism: Phocoena sinus. Proteins placed by automatic annotation (unreviewed entries).

Sub-pathway: N-acetyl-alpha-D-glucosamine 1-phosphate from alpha-D-glucosamine 6-phosphate (route I)
Step 1 of 2: glucosamine-phosphate N-acetyltransferase (EC 2.3.1.4). Genes: GNPNAT1 (A0A8C9CHV4)
  D-glucosamine 6-phosphate + acetyl-CoA = N-acetyl-D-glucosamine 6-phosphate + CoA + H(+) [RHEA:10292]
Step 2 of 2: phosphoacetylglucosamine mutase (EC 5.4.2.3). Genes: PGM3 (A0A8C9BK38)
  N-acetyl-alpha-D-glucosamine 1-phosphate = N-acetyl-D-glucosamine 6-phosphate [RHEA:23804]

Sub-pathway: alpha-D-glucosamine 6-phosphate from D-fructose 6-phosphate
Step 1 of 1: glucosamine-6-phosphate deaminase (EC 3.5.99.6). Genes: GNPDA1 (A0A8C9AZK5), GNPDA2 (A0A8C9B420)
  alpha-D-glucosamine 6-phosphate + H2O = beta-D-fructose 6-phosphate + NH4(+) [RHEA:12172]
Step 1 of 1: glutamine--fructose-6-phosphate transaminase (isomerizing) (EC 2.6.1.16). Genes: GFPT2 (A0A8C9BS17), GFPT1 (A0A8C9CJQ1)
  D-fructose 6-phosphate + L-glutamine = D-glucosamine 6-phosphate + L-glutamate [RHEA:13237]

Pathway: UDP-N-acetyl-alpha-D-glucosamine biosynthesis (nucleotide-sugar biosynthesis) in Phocoena sinus.
